UDP-alpha-D-xylose biosynthesis in Pogona vitticeps

Class: Nucleotide-sugar biosynthesis. Proteins placed by automatic annotation (unreviewed entries).

Sub-pathway: UDP-alpha-D-xylose from UDP-alpha-D-glucuronate
Step 1 of 1: UDP-glucuronate decarboxylase (EC 4.1.1.35). Genes: UXS1 (A0A6J0T102)
  UDP-alpha-D-glucuronate + H(+) = UDP-alpha-D-xylose + CO2 [RHEA:23916]
